Organism: Punica granatum
Source: MapMan bin assignment (PLAZA 5.0)

Genes assigned to this bin (6):
PGR142G2395, PGR102G0577, PGR119G0348, PGR004G0933, PGR042G3192, PGR004G1125

MapMan bin: Phytohormone action > signalling peptides > NCRP (non-cysteine-rich-peptide) category > phytosulfokine activity > pythosulfokine precursor polypeptide (PSK)
Identifier: 11.10.1.2.1
Parent bin: Phytohormone action > signalling peptides > NCRP (non-cysteine-rich-peptide) category > phytosulfokine activity
